Organism: Oryza sativa ssp. japonica
Source: MapMan bin assignment (PLAZA 5.0)

Genes assigned to this bin (2):
- LOC4349608 (uncharacterized LOC4349608)
- LOC4351322 (uncharacterized LOC4351322)

MapMan bin: Protein biosynthesis > organelle machinery > translation elongation > elongation factor (EF-P)
Identifier: 17.7.4.4
Parent bin: Protein biosynthesis > organelle machinery > translation elongation
